Glucan Metabolism in Chthoniobacter flavus Ellin428
Subsystem of EMBL GEMs Chthoniobacter flavus Ellin428, a genome-scale metabolic model of Chthoniobacter flavus Ellin428. It holds 3 reactions and 1 gene.
The model file names no subsystems; reactions are grouped by the subsystem or pathway that their identifiers have in BiGG, VMH, KEGG or MetaCyc, so a group may be only a fragment of its pathway.

reaction | equation | compartment | EC | gene rule | PMID
Glucan hydrolysis by beta-1,4- and beta-1,3 glucosidase | 249 H2O + Beta-1,3/1,4-glucan (Barley, n=1500, Glc beta1->3,4 Glc) -> 250 Beta-1,3/1,4-glucan (Barley, n=6, Glc beta1->3,4 Glc) | extracellular space | - | WP_006977888.1 | -
Glucan hydrolysis by beta-1,4- and beta-1,3 glucosidase | 309 H2O + Beta-1,3/1,4-glucan (Barley, n=1500, Glc beta1->3,4 Glc) -> 180 Beta-1,3/1,4-glucan (Barley, n=4, Glc beta1->3,4 Glc) + 130 Beta-1,3/1,4-glucan (Barley, n=6, Glc beta1->3,4 Glc) | extracellular space | - | WP_006977888.1 | -
Glucan hydrolysis by beta-1,4- and beta-1,3 glucosidase | 374 H2O + Beta-1,3/1,4-glucan (Barley, n=1500, Glc beta1->3,4 Glc) -> 375 Beta-1,3/1,4-glucan (Barley, n=4, Glc beta1->3,4 Glc) | extracellular space | - | WP_006977888.1 | -